Phytohormone action > salicylic acid > conjugation and degradation
Dioscorea dumetorum, MapMan bin assignment (PLAZA 5.0)

Identifier: 11.8.3
Parent bin: Phytohormone action > salicylic acid
Child terms with annotated genes: Phytohormone action > salicylic acid > conjugation and degradation > salicylic acid 3-hydroxylase (DLO) (1)

Phytohormone action > salicylic acid > conjugation and degradation > salicylic acid 3-hydroxylase (DLO) (1):
- DDU273G0386
